Organism: Croceitalea dokdonensis DOKDO 023. Proteins placed by automatic annotation (unreviewed entries).

Sub-pathway: L-serine from 3-phospho-D-glycerate
Step 1 of 3: phosphoglycerate dehydrogenase (EC 1.1.1.95); 2-oxoglutarate reductase (EC 1.1.1.399). Genes: I595_635 (A0A0P7AZK7)
  (2R)-3-phosphoglycerate + NAD(+) = 3-phosphooxypyruvate + NADH + H(+) [RHEA:12641]
  (R)-2-hydroxyglutarate + NAD(+) = 2-oxoglutarate + NADH + H(+) [RHEA:49612]
Step 2 of 3: phosphoserine transaminase (EC 2.6.1.52). Genes: serC (I595_204, A0A0P7B215)
  O-phospho-L-serine + 2-oxoglutarate = 3-phosphooxypyruvate + L-glutamate [RHEA:14329]
  4-(phosphooxy)-L-threonine + 2-oxoglutarate = (R)-3-hydroxy-2-oxo-4-phosphooxybutanoate + L-glutamate [RHEA:16573]

Pathway: L-serine biosynthesis (amino-acid biosynthesis) in Croceitalea dokdonensis DOKDO 023.
